A KEGG organism pathway
Organism: Chondrus crispus (carragheen) (Eukaryotes > Plants > Red algae > Florideophyceae)
Genes are placed on KEGG's reference pathway by orthology. The organism may not use every step.
Only part of this genome's gene assignments is listed here.

Genes:
- CHC_T00010349001: Ribosomal-ubiquitin fusion protein [K02927]
- CHC_T00004368001: hypothetical protein [K03094]
- CHC_T00010007001: ubiquitin-activating enzyme E1 [K03178; EC 6.2.1.45]
- CHC_T00004183001: hypothetical protein [K03348]
- CHC_T00007378001: hypothetical protein [K03349]
- CHC_T00009306001: TPR repeat-containing protein [K03350]
- CHC_T00008984001: TPR repeat-containing protein [K03355]
- CHC_T00003628001: hypothetical protein [K03363]
- CHC_T00009192001: RING-box protein 1a [K03868; EC 2.3.2.32]
- CHC_T00005234001: hypothetical protein [K04554; EC 2.3.2.23]
- CHC_T00009526001: ubiquitin-conjugating enzyme E2 [K06688; EC 2.3.2.23]
- CHC_T00004379001: hypothetical protein [K06689; EC 2.3.2.23]
- CHC_T00005963001: hypothetical protein [K10143; EC 2.3.2.27]
- CHC_T00008502001: E3 ubiquitin-protein ligase [K10143; EC 2.3.2.27]
- CHC_T00001048001: hypothetical protein [K10144; EC 2.3.2.27]
- CHC_T00003086001: hypothetical protein [K10144; EC 2.3.2.27]
- CHC_T00004207001: hypothetical protein [K10144; EC 2.3.2.27]
- CHC_T00006933001: hypothetical protein [K10144; EC 2.3.2.27]
- CHC_T00002169001: hypothetical protein [K10573; EC 2.3.2.23]
- CHC_T00009096001: ubiquitin-conjugating enzyme 1, E2-like protein [K10573; EC 2.3.2.23]
- CHC_T00010346001: ubiquitin-conjugating enzyme E2 [K10573; EC 2.3.2.23]
- CHC_T00009466001: ubiquitin-conjugating enzyme E2 [K10575; EC 2.3.2.23]
- CHC_T00009358001: Ubiquitin-conjugating enzyme, E2 [K10576; EC 2.3.2.23]
- CHC_T00005531001: hypothetical protein [K10578; EC 2.3.2.23]
- CHC_T00009159001: ubiquitin-conjugating enzyme E2M [K10579; EC 2.3.2.34]
- CHC_T00008443001: ubiquitin conjugating enzyme E2 [K10580; EC 2.3.2.23]
- CHC_T00007109001: hypothetical protein [K10581; EC 2.3.2.24]
- CHC_T00004619001: hypothetical protein [K10582; EC 2.3.2.23]
- CHC_T00006119001: hypothetical protein [K10585; EC 2.3.2.23]
- CHC_T00003204001: hypothetical protein [K10589; EC 2.3.2.26]
- CHC_T00002451001: hypothetical protein [K10590; EC 2.3.2.26]
- CHC_T00006277001: hypothetical protein [K10597; EC 2.3.2.27]
- CHC_T00010295001: Putative Pre-mRNA-processing factor 19 [K10599; EC 2.3.2.27]
- CHC_T00007642001: hypothetical protein [K10601; EC 2.3.2.27]
- CHC_T00000123001: hypothetical protein [K10606; EC 2.3.2.27]
- CHC_T00005501001: hypothetical protein [K10609]
- CHC_T00002851001: hypothetical protein [K10610]
- CHC_T00003230001: hypothetical protein [K10684; EC 6.2.1.45]
- CHC_T00002791001: hypothetical protein [K10685; EC 6.2.1.45]
- CHC_T00008644001: ubiquitin-activating enzyme E1 [K10686; EC 6.2.1.64]
- CHC_T00006794001: hypothetical protein [K10688; EC 2.3.2.23, 2.3.2.25]

The pathway described above: Ubiquitin mediated proteolysis - Chondrus crispus (carragheen)
KEGG pathway ccp04120
Class: Genetic Information Processing > Folding, sorting and degradation
